Pathway: Phenylalanine, tyrosine and tryptophan biosynthesis - Shewanella violacea
KEGG pathway svo00400
Organism: Shewanella violacea (Prokaryotes > Bacteria > other Gammaproteobacteria > Shewanella)
The steps and any description are KEGG's general ones. This genome's genes are matched to them by orthology.
Class: Metabolism > Amino acid metabolism

[Shikimate pathway, phosphoenolpyruvate + erythrose-4P => chorismate (module M00022, complete in this genome)]
1. Phosphoenolpyruvate + D-Erythrose 4-phosphate => 2-Dehydro-3-deoxy-D-arabino-heptonate 7-phosphate. Phosphoenolpyruvate + D-Erythrose 4-phosphate + H2O <=> 2-Dehydro-3-deoxy-D-arabino-heptonate 7-phosphate + Orthophosphate (R01826, EC 2.5.1.54). Catalysed by 3-deoxy-7-phosphoheptulonate synthase: aroG (SVI_0768), aroF (SVI_0960), aroH (SVI_1809).
2. 2-Dehydro-3-deoxy-D-arabino-heptonate 7-phosphate => 3-Dehydroquinate. 2-Dehydro-3-deoxy-D-arabino-heptonate 7-phosphate <=> 3-Dehydroquinate + Orthophosphate (R03083, EC 4.2.3.4). Catalysed by 3-dehydroquinate synthase: aroB (SVI_4006).
3. 3-Dehydroquinate <=> 3-Dehydroshikimate. 3-Dehydroquinate <=> 3-Dehydroshikimate + H2O (R03084, EC 4.2.1.10). Catalysed by 3-dehydroquinate dehydratase II: aroQ (SVI_3780).
4. 3-Dehydroshikimate <=> Shikimate. Shikimate + NADP+ <=> 3-Dehydroshikimate + NADPH + H+ (R02413, EC 1.1.1.25). Catalysed by shikimate dehydrogenase: aroE (SVI_0073).
5. Shikimate => Shikimate 3-phosphate. ATP + Shikimate <=> ADP + Shikimate 3-phosphate (R02412, EC 2.7.1.71). Catalysed by shikimate kinase: aroK (SVI_4007).
6. Shikimate 3-phosphate <=> 5-O-(1-Carboxyvinyl)-3-phosphoshikimate. Phosphoenolpyruvate + Shikimate 3-phosphate <=> Orthophosphate + 5-O-(1-Carboxyvinyl)-3-phosphoshikimate (R03460, EC 2.5.1.19). Catalysed by 3-phosphoshikimate 1-carboxyvinyltransferase: aroA (SVI_2072).
7. 5-O-(1-Carboxyvinyl)-3-phosphoshikimate => Chorismate. 5-O-(1-Carboxyvinyl)-3-phosphoshikimate <=> Chorismate + Orthophosphate (R01714, EC 4.2.3.5). Catalysed by chorismate synthase: aroC (SVI_2896).

[Tryptophan biosynthesis, chorismate => tryptophan (module M00023, complete in this genome)]
1. Chorismate => Anthranilate. Chorismate + Ammonia <=> Anthranilate + Pyruvate + H2O (R00985, EC 4.1.3.27). Catalysed by anthranilate synthase component I: trpE (SVI_2803); anthranilate synthase component II: trpG (SVI_2804). Alternatively: Chorismate + L-Glutamine <=> Anthranilate + Pyruvate + L-Glutamate (R00986, EC 4.1.3.27). Catalysed by anthranilate synthase component I: trpE; anthranilate synthase component II: trpG.
2. Anthranilate <=> N-(5-Phospho-D-ribosyl)anthranilate. N-(5-Phospho-D-ribosyl)anthranilate + Diphosphate <=> Anthranilate + 5-Phospho-alpha-D-ribose 1-diphosphate (R01073, EC 2.4.2.18). Catalysed by anthranilate phosphoribosyltransferase: trpD (SVI_2805).
3. N-(5-Phospho-D-ribosyl)anthranilate <=> 1-(2-Carboxyphenylamino)-1-deoxy-D-ribulose 5-phosphate (R03509, EC 5.3.1.24). Catalysed by indole-3-glycerol phosphate synthase / phosphoribosylanthranilate isomerase: trpCF (SVI_2806).
4. 1-(2-Carboxyphenylamino)-1-deoxy-D-ribulose 5-phosphate <=> Indoleglycerol phosphate. 1-(2-Carboxyphenylamino)-1-deoxy-D-ribulose 5-phosphate <=> Indoleglycerol phosphate + CO2 + H2O (R03508, EC 4.1.1.48). Catalysed by indole-3-glycerol phosphate synthase / phosphoribosylanthranilate isomerase: trpCF.
5. Indoleglycerol phosphate <=> L-Tryptophan. L-Serine + Indoleglycerol phosphate <=> L-Tryptophan + D-Glyceraldehyde 3-phosphate + H2O (R02722, EC 4.2.1.20). Catalysed by tryptophan synthase alpha chain: trpA (SVI_2808); tryptophan synthase beta chain: trpB (SVI_2807).

[Phenylalanine biosynthesis, chorismate => phenylpyruvate => phenylalanine (module M00024, complete in this genome)]
1. Chorismate <=> Prephenate (R01715, EC 5.4.99.5). Catalysed by chorismate mutase / prephenate dehydratase: pheA (SVI_0965); chorismate mutase / prephenate dehydrogenase: tyrA (SVI_0961).
2. Prephenate => Phenylpyruvate. Prephenate <=> Phenylpyruvate + H2O + CO2 (R01373, EC 4.2.1.51). Catalysed by chorismate mutase / prephenate dehydratase: pheA.
3. Phenylpyruvate <=> L-Phenylalanine. L-Phenylalanine + 2-Oxoglutarate <=> Phenylpyruvate + L-Glutamate (R00694, EC 2.6.1.1, 2.6.1.57, 2.6.1.9). Catalysed by aspartate aminotransferase: aspC-1 (SVI_2070); histidinol-phosphate aminotransferase: hisC (SVI_2490); aromatic-amino-acid transaminase: aspC-2 (SVI_2157).

[Tyrosine biosynthesis, chorismate => HPP => tyrosine (module M00025, complete in this genome)]
1. Chorismate <=> Prephenate. Reaction R01715 (pheA, tyrA), as in step 1 of module M00024.
2. Prephenate <=> 3-(4-Hydroxyphenyl)pyruvate. Prephenate + NAD+ <=> 3-(4-Hydroxyphenyl)pyruvate + CO2 + NADH + H+ (R01728, EC 1.3.1.12). Catalysed by chorismate mutase / prephenate dehydrogenase: tyrA.
3. 3-(4-Hydroxyphenyl)pyruvate <=> L-Tyrosine. L-Tyrosine + 2-Oxoglutarate <=> 3-(4-Hydroxyphenyl)pyruvate + L-Glutamate (R00734, EC 2.6.1.1, 2.6.1.57, 2.6.1.9). Catalysed by aspartate aminotransferase: aspC-1; histidinol-phosphate aminotransferase: hisC; aromatic-amino-acid transaminase: aspC-2.

[Further reactions]
Prephenate => L-Arogenate. Oxaloacetate + L-Arogenate <=> L-Aspartate + Prephenate (R01731, EC 2.6.1.57). Catalysed by aromatic-amino-acid transaminase: aspC-2.
L-Arogenate => L-Phenylalanine. L-Arogenate <=> L-Phenylalanine + H2O + CO2 (R00691, EC 4.2.1.51). Catalysed by chorismate mutase / prephenate dehydratase: pheA.
Indoleglycerol phosphate <=> Indole. Indoleglycerol phosphate <=> Indole + D-Glyceraldehyde 3-phosphate (R02340, EC 4.2.1.20). Catalysed by tryptophan synthase alpha chain: trpA; tryptophan synthase beta chain: trpB.
Indole => L-Tryptophan. L-Serine + Indole <=> L-Tryptophan + H2O (R00674, EC 4.2.1.20). Catalysed by tryptophan synthase alpha chain: trpA; tryptophan synthase beta chain: trpB.
L-Phenylalanine => L-Tyrosine. Tetrahydrobiopterin + L-Phenylalanine + Oxygen <=> Dihydrobiopterin + L-Tyrosine + H2O (R01795, EC 1.14.16.1). Catalysed by phenylalanine-4-hydroxylase: phhA (SVI_1532).

[Compounds on the reference map, across all species]
Phosphoenolpyruvate; L-Tryptophan; L-Phenylalanine; L-Tyrosine; Anthranilate; 5-Phospho-alpha-D-ribose 1-diphosphate; Phenylpyruvate; 3,4-Dihydroxybenzoate; Chorismate; Prephenate; D-Erythrose 4-phosphate; Quinate; D-Fructose 1,6-bisphosphate; L-Aspartate 4-semialdehyde; Indole; Shikimate; 3-Hydroxybenzoate; L-Arogenate; 3-Dehydroquinate; D-Fructose 1-phosphate; 3-(4-Hydroxyphenyl)pyruvate; 5-O-(1-Carboxyvinyl)-3-phosphoshikimate; 1-(2-Carboxyphenylamino)-1-deoxy-D-ribulose 5-phosphate; 3-Dehydroshikimate; Shikimate 3-phosphate; Indoleglycerol phosphate; N-(5-Phospho-D-ribosyl)anthranilate; 2-Dehydro-3-deoxy-D-arabino-heptonate 7-phosphate; 6-Deoxy-5-ketofructose 1-phosphate; 2-Amino-3,7-dideoxy-D-threo-hept-6-ulosonic acid; L-Homophenylalanine; 2-Oxo-4-phenylbutyric acid; 2-Benzylmalic acid; 3-Benzylmalic acid; (4R,5R)-4,5-Dihydroxycyclohexa-1(6),2-diene-1-carboxylate

[Modules complete in this genome]
Shikimate pathway, phosphoenolpyruvate + erythrose-4P => chorismate (M00022)
Tryptophan biosynthesis, chorismate => tryptophan (M00023)
Phenylalanine biosynthesis, chorismate => phenylpyruvate => phenylalanine (M00024)
Tyrosine biosynthesis, chorismate => HPP => tyrosine (M00025)

[Related pathways]
Glycolysis / Gluconeogenesis; Pentose phosphate pathway; Ubiquinone and other terpenoid-quinone biosynthesis; Tyrosine metabolism; Phenylalanine metabolism; Benzoate degradation; Tryptophan metabolism; Folate biosynthesis
